Glycogen biosynthesis in Nocardia amikacinitolerans

Class: Glycan biosynthesis. Proteins placed by automatic annotation (unreviewed entries).

Member: glucose-1-phosphate adenylyltransferase (EC 2.7.7.27). Genes: glgC (SAMN04244553_2302, A0A285L719)
  alpha-D-glucose 1-phosphate + ATP + H(+) = ADP-alpha-D-glucose + diphosphate [RHEA:12120]
Other members. Genes: glgB (SAMN04244553_3123, A0A285LD47)
